Organism: Daucus carota
Source: MapMan bin assignment (PLAZA 5.0)

4-hydroxybenzoate:polyprenyl diphosphate transferase (2):
DCAR_026464, DCAR_029703

Hexaprenyldihydroxybenzoate O-methyltransferase (1):
DCAR_013302

C-methyltransferase (1):
DCAR_002998

Hydroxylase (1):
DCAR_030788

MapMan bin: Coenzyme metabolism > prenylquinone biosynthesis > ubiquinone biosynthesis
Identifier: 7.8.3
Parent bin: Coenzyme metabolism > prenylquinone biosynthesis
Child terms with annotated genes: Coenzyme metabolism > prenylquinone biosynthesis > ubiquinone biosynthesis > 4-hydroxybenzoate:polyprenyl diphosphate transferase (COQ2) (2); Coenzyme metabolism > prenylquinone biosynthesis > ubiquinone biosynthesis > hexaprenyldihydroxybenzoate O-methyltransferase (COQ3) (1); Coenzyme metabolism > prenylquinone biosynthesis > ubiquinone biosynthesis > C-methyltransferase (COQ5) (1); Coenzyme metabolism > prenylquinone biosynthesis > ubiquinone biosynthesis > hydroxylase (COQ6) (1)
